A KEGG organism pathway
Organism: Gottschalkiaceae bacterium SANA (Prokaryotes > Bacteria > other Bacillota > unclassified Gottschalkiaceae)
Projected from a reference pathway through KEGG orthologs, so not all of it need apply to this organism.
Only part of this genome's gene assignments is listed here.

Reactions:
* (R)-2-Methylmalate <=> 2-Methylmaleate. (R)-2-Methylmalate <=> 2-Methylmaleate + H2O (R03896, EC 4.2.1.35). Catalysed by 3-isopropylmalate/(R)-2-methylmalate dehydratase small subunit: leuD (SANA_10120).
* 2-Methylmaleate <=> D-erythro-3-Methylmalate. 2-Methylmaleate + H2O <=> D-erythro-3-Methylmalate (R03898, EC 4.2.1.35). Catalysed by 3-isopropylmalate/(R)-2-methylmalate dehydratase small subunit: leuD.
* D-erythro-3-Methylmalate <=> 2-Oxobutanoate. 2-Oxobutanoate + CO2 + NADH + H+ <=> D-erythro-3-Methylmalate + NAD+ (R00994, EC 1.1.1.85). Catalysed by 3-isopropylmalate dehydrogenase: leuB (SANA_10130).
* Pyruvate => (S)-2-Acetolactate. (S)-2-Acetolactate + CO2 <=> 2 Pyruvate (R00226, EC 2.2.1.6). Catalysed by acetolactate synthase I/II/III large subunit: SANA_09250, ilvB_1 (SANA_10180), ilvB_2 (SANA_10220); acetolactate synthase I/III small subunit: ilvN (SANA_09240).

The pathway described above: C5-Branched dibasic acid metabolism - Gottschalkiaceae bacterium SANA
KEGG pathway gbx00660
Class: Metabolism > Carbohydrate metabolism
